Pentose and glucuronate interconversions in unclassified Clostridium (metagenomic species pangenome msp_1353)
Subsystem of Gut microbiome atlas model msp_1353, a genome-scale metabolic model of unclassified Clostridium (metagenomic species pangenome msp_1353). It holds 10 reactions.
The model file names no subsystems; reactions are grouped by the subsystem or pathway that their identifiers have in BiGG, VMH, KEGG or MetaCyc, so a group may be only a fragment of its pathway.

1. 2,5-dioxopentanoate:NADP+ 5-oxidoreductase, EC 1.2.1.26
   H2O + NADP + 2,5-Dioxopentanoate → NADPH + 2-Oxoglutarate + 2 H+  (cytosol)

2. UDPglucose:NAD+ oxidoreductase, EC 1.1.1.22
   H2O + 2 NAD + UDP-glucose → 2 NADH + 3 H+ + UDPglucuronate  (cytosol)

3. D-Altronate hydro-lyase, EC 4.2.1.7
   D-Altronate → H2O + 2-keto-3-deoxygluconate  (cytosol)

4. 2-Dehydro-3-deoxy-D-gluconate:NAD+ 5-oxidoreductase, EC 1.1.1.125, 1.1.1.127
   NADH + H+ + 2,5-Diketo-3-deoxy-D-gluconate → NAD + 2-keto-3-deoxygluconate  (cytosol)

5. ATP:D-xylulose 5-phosphotransferase, EC 2.7.1.17
   ATP + D-Lyxulose → ADP + D-Xylulose5-phosphate  (cytosol)

6. L-ribulose-5-phosphate 4-epimerase, EC 5.1.3.4
   L-ribulose-5-phosphate ⇌ D-Xylulose5-phosphate  (cytosol)

7. Xylitol:NAD+ 2-oxidoreductase (D-xylulose-forming), EC 1.1.1.9
   NADH + H+ + D-Lyxulose → NAD + Xylitol  (cytosol)

8. D-Lyxose ketol-isomerase, EC 5.3.1.15
   D-Lyxulose ⇌ D-Lyxose  (cytosol)

9. D-Mannonate:NAD+ 5-oxidoreductase, EC 1.1.1.57
   NAD + D-Mannonate ⇌ NADH + H+ + D-Fructuronate  (cytosol)

10. D-mannonate hydro-lyase, EC 4.2.1.8
   D-Mannonate → H2O + 2-keto-3-deoxygluconate  (cytosol)